# Selenocompound metabolism - Phyllobacterium meliloti
KEGG pathway pmel00450
Organism: Phyllobacterium meliloti (Prokaryotes > Bacteria > Alphaproteobacteria > Phyllobacterium)
The steps and any description are KEGG's general ones. This genome's genes are matched to them by orthology.
Only part of this genome's gene assignments is listed here.
Class: Metabolism > Metabolism of other amino acids

## Reactions
- Selenate => Adenylyl selenate. ATP + Selenate <=> Diphosphate + Adenylyl selenate (R04929, EC 2.7.7.4). Catalysed by bifunctional enzyme CysN/CysC: cysN (LLE53_010060); sulfate adenylyltransferase subunit 2: cysD (LLE53_010065).
- Selenohomocysteine => L-Selenomethionine. Selenohomocysteine + 5-Methyltetrahydropteroyltri-L-glutamate <=> L-Selenomethionine + Tetrahydropteroyltri-L-glutamate (R09365, EC 2.1.1.14). Catalysed by 5-methyltetrahydropteroyltriglutamate--homocysteine methyltransferase: metE (LLE53_001390).
